Styrene degradation - Comamonas sediminis
KEGG pathway csen00643
Organism: Comamonas sediminis (Prokaryotes > Bacteria > Betaproteobacteria > Comamonas)
Projected from a reference pathway through KEGG orthologs, so not all of it need apply to this organism.
Class: Metabolism > Xenobiotics biodegradation and metabolism

## Reactions
  Homogentisate => 4-Maleylacetoacetate. Homogentisate + Oxygen <=> 4-Maleylacetoacetate (R02519, EC 1.13.11.5). Catalysed by homogentisate 1,2-dioxygenase: hmgA (ACQYWY_17815).
  4-Maleylacetoacetate <=> 4-Fumarylacetoacetate (R03181, EC 5.2.1.2). Catalysed by maleylacetoacetate isomerase: maiA (ACQYWY_03680).
  4-Fumarylacetoacetate => Fumarate + Acetoacetate. Acetoacetate + Fumarate <=> 4-Fumarylacetoacetate + H2O (R01364, EC 3.7.1.2). Catalysed by fumarylacetoacetase: fahA (ACQYWY_17820); fumarylacetoacetate (FAA) hydrolase: ACQYWY_17805.
  Acrylamide => Acrylic acid. Acrylic acid + Ammonia <=> Acrylamide + H2O (R05551, EC 3.5.1.4). Catalysed by amidase: ACQYWY_00580, ACQYWY_09470, ACQYWY_15990, ACQYWY_16170, ACQYWY_19395, ACQYWY_22455.
  2-Phenylacetamide => Phenylacetic acid. 2-Phenylacetamide + H2O <=> Phenylacetic acid + Ammonia (R02540, EC 3.5.1.4). Catalysed by amidase: ACQYWY_00580, ACQYWY_09470, ACQYWY_15990, ACQYWY_16170, ACQYWY_19395, ACQYWY_22455.
